NAD(+) biosynthesis in Actinomadura montaniterrae

Class: Cofactor biosynthesis. Proteins placed by automatic annotation (unreviewed entries).

Sub-pathway: iminoaspartate from L-aspartate (dehydrogenase route)
Step 1 of 1: aspartate dehydrogenase (EC 1.4.1.21). Genes: nadX (F9B16_50200, A0A6L3VBX1)
  L-aspartate + NADP(+) + H2O = oxaloacetate + NH4(+) + NADPH + H(+) [RHEA:11784]
  L-aspartate + NAD(+) + H2O = oxaloacetate + NH4(+) + NADH + H(+) [RHEA:11788]

Sub-pathway: iminoaspartate from L-aspartate (oxidase route)
Step 1 of 1: L-aspartate oxidase (EC 1.4.3.16). Genes: F9B16_49590 (A0A6L3VE29)
  L-aspartate + O2 = iminosuccinate + H2O2 [RHEA:25876]

Sub-pathway: nicotinate D-ribonucleotide from nicotinate
Step 1 of 1: nicotinate phosphoribosyltransferase (EC 6.3.4.21). Genes: F9B16_43275 (A0A6L3VEF5)
  5-phospho-alpha-D-ribose 1-diphosphate + nicotinate + ATP + H2O = nicotinate beta-D-ribonucleotide + ADP + phosphate + diphosphate [RHEA:36163]

Sub-pathway: quinolinate from L-kynurenine
Step 1 of 3: kynurenine 3-monooxygenase (EC 1.14.13.9). Genes: kmo (F9B16_42165, A0A6L3VEX8)
  L-kynurenine + NADPH + O2 + H(+) = 3-hydroxy-L-kynurenine + NADP(+) + H2O [RHEA:20545]
Step 2 of 3: kynureninase (EC 3.7.1.3). Genes: kynU (F9B16_08785, A0A6L3W6L3)
  3-hydroxy-L-kynurenine + H2O = 3-hydroxyanthranilate + L-alanine + H(+) [RHEA:25143]
  L-kynurenine + H2O = anthranilate + L-alanine + H(+) [RHEA:16813]
Step 3 of 3: 3-hydroxyanthranilate 3,4-dioxygenase (EC 1.13.11.6). Genes: nbaC (F9B16_08795, A0A6L3VYN9)
  3-hydroxyanthranilate + O2 = (2Z,4Z)-2-amino-3-carboxymuconate 6-semialdehyde [RHEA:17953]

Sub-pathway: quinolinate from iminoaspartate
Step 1 of 1: quinolinate synthase (EC 2.5.1.72). Genes: nadA (F9B16_38675, A0A6L3VLM8)
  iminosuccinate + dihydroxyacetone phosphate = quinolinate + phosphate + 2 H2O + H(+) [RHEA:25888]

Sub-pathway: nicotinate D-ribonucleotide from quinolinate
Step 1 of 1: nicotinate-nucleotide diphosphorylase (carboxylating) (EC 2.4.2.19). Genes: F9B16_29805 (A0A6L3VV63)
  nicotinate beta-D-ribonucleotide + CO2 + diphosphate = quinolinate + 5-phospho-alpha-D-ribose 1-diphosphate + 2 H(+) [RHEA:12733]

Sub-pathway: deamido-NAD(+) from nicotinate D-ribonucleotide
Step 1 of 1: nicotinate-nucleotide adenylyltransferase (EC 2.7.7.18). Genes: nadD (F9B16_35465, A0A6L3VKT3)
  nicotinate beta-D-ribonucleotide + ATP + H(+) = deamido-NAD(+) + diphosphate [RHEA:22860]

Sub-pathway: NAD(+) from deamido-NAD(+) (L-Gln route)
Step 1 of 1: NAD(+) synthase (glutamine-hydrolyzing) (EC 6.3.5.1). Genes: nadE (F9B16_14370, A0A6L3VUS1)
  deamido-NAD(+) + L-glutamine + ATP + H2O = L-glutamate + AMP + diphosphate + NAD(+) + H(+) [RHEA:24384]

Sub-pathway: NAD(+) from deamido-NAD(+) (ammonia route)
Step 1 of 1: NAD(+) synthase (EC 6.3.1.5). Genes: nadE (F9B16_35045, A0A6L3VLV5)
  deamido-NAD(+) + NH4(+) + ATP = AMP + diphosphate + NAD(+) + H(+) [RHEA:21188]
